Adck1
Organism: Mus musculus (translated from human by orthology)
Evidence: text mining, prediction, high-throughput screens or automatic expansion of pathway diagrams; not curated as such by hand
Identifier: Q9D0L4
Protein name: AarF domain-containing protein kinase 1

Text-mined or predicted regulation:
1. Transcription factors without a cited paper, each regulates transcription of Adck1: Bach1, Creb3, Foxk2, Gata1, Nfe2l1, Nfe2l2, Pknox1, Sox6, Srebf1, Usf2, Zeb2 [ReMap, DoRothEA confidence D]; Cebpa, Ctcf, E2f4, Egr1, Esr1, Ets1, Fos, Foxa1, Gata3, Hnf4a, Mitf, Stat1, Tal1, Tfap2c [PAZAR, DoRothEA confidence D]; Nfe2, Znf24 [JASPAR, ReMap, DoRothEA confidence C]